Pathway: Autophagy - other - Oppia nitens
KEGG pathway ont04136
Organism: Oppia nitens (Eukaryotes > Animals > other Arthropods > Chelicerates)
Projected from a reference pathway through KEGG orthologs, so not all of it need apply to this organism.
Only part of this genome's gene assignments is listed here.
Class: Cellular Processes > Transport and catabolism

Autophagy is a degradative pathway for the removal of cytoplasmic materials in eukaryotic cells, and is characterized by the formation of a double-membrane structure called the autophagosome, either in a housekeeping capacity or during stress and senescence. The process of autophagy could be divided into several stages: induction, vesicle nucleation, elongation and closure, and fusion and digestion. Most essential autophagic machineries are conserved throughout eukaryotes (see map04140 for animals and map04138 for fungi). This map is for other eukaryotes including plants and protists, where autophagy related genes (ATGs) play similar roles in the life cycle. However, autophagy has been relatively less studied in lower eukaryotes.

Interactions and regulation (reference wiring, genes placed by orthology):
Key: -> activation, -| inhibition, => induced expression, =| repressed expression, --- binding, -+- dissociation, ..> indirect effect, -/- lost interaction, ... state change.
Pi3K59F -> 1-Phosphatidyl-D-myo-inositol (phosphorylation)

Genes:
Pi3K59F (128958719): phosphatidylinositol 3-kinase [K00914; EC 2.7.1.137]
mts (128953260): serine/threonine-protein phosphatase 2A catalytic subunit [K04382; EC 3.1.3.16]
Lst8 (128957320): target of rapamycin complex subunit LST8 [K08266]
128962637: GABA(A) receptor-associated protein [K08341]
